KDO(2)-lipid A biosynthesis in Devosia ginsengisoli

Class: Glycolipid biosynthesis. Proteins placed by automatic annotation (unreviewed entries).

Other members. Genes: acpP (FPZ08_03190, A0A5B8LQD0)
